2763659.3 (emmamglass/ProbioticsAndWomensHealth): Exchange and demand reactions
Organism: Fumia xinanensis
50 reactions.

Boundary reactions, extracellular, both ways: L-Proline; Riboflavin; Ca2+; Trithionate; Cytidine; Pyridoxol; L-Tryptophan; L-Leucine; L-Cysteine; PAN; Folate; Mn2+; Mg; L-Phenylalanine; Thyminose; L-Tyrosine; H2O; Nitrate; L-Histidine; Co2+; Na+; K+; Sulfate; Deoxycytidine; Fe2+; Nicotinamide; Cl-; L-Valine; Adenosine; Phosphate; L-Methionine; Thiamin; BIOT; H+; Nitrite; Ubiquinol-8; D-mannose-6-phosphate; L-Alanine; L-Arginine; L-Asparagine; L-Aspartate; L-Glutamine; L-Glutamate; Glycine; L-Isoleucine; L-Lysine; L-Serine; L-Threonine; D-Glucose.

Boundary reactions, cytosol, leaves the system: Biomass.